Phosphatidylethanolamine biosynthesis in Prauserella flavalba

Class: Phospholipid metabolism. Proteins placed by automatic annotation (unreviewed entries).

Sub-pathway: phosphatidylethanolamine from CDP-diacylglycerol
Step 2 of 2: phosphatidylserine decarboxylase (EC 4.1.1.65). Genes: psd (BA062_33425, A0A318LP14)
  a 1,2-diacyl-sn-glycero-3-phospho-L-serine + H(+) = a 1,2-diacyl-sn-glycero-3-phosphoethanolamine + CO2 [RHEA:20828]
